# Solute transport > carrier-mediated transport > MFS superfamily > SP family > polyol/monosaccharide transporter (PLT)

Organism: Marchantia polymorpha
Source: MapMan bin assignment (PLAZA 5.0)

Genes assigned to this bin (1):
- Mapoly0067s0030

Identifier: 24.2.2.1.7
Parent bin: Solute transport > carrier-mediated transport > MFS superfamily > SP family
